EMBL GEMs Flexibacter flexilis DSM 6793: Cofactor and Prosthetic Group Biosynthesis
Organism: Flexibacter flexilis DSM 6793
108 reactions and 83 genes.
The model file names no subsystems; reactions are grouped by the subsystem or pathway that their identifiers have in BiGG, VMH, KEGG or MetaCyc, so a group may be only a fragment of its pathway.

reaction | equation | compartment | EC | gene rule | PMID
ADCS: 4-amino-4-deoxychorismate synthase | Chorismate + L-Glutamine => 4-amino-4-deoxychorismate + L-Glutamate | cytosol | 2.6.1.85 | WP_091510329.1 or (WP_091509510.1 and WP_091510329.1) | -
ADCL: 4-aminobenzoate synthase | 4-amino-4-deoxychorismate => 4-Aminobenzoate + H+ + Pyruvate | cytosol | 4.1.3.38 | WP_091510329.1 or WP_091514034.1 or WP_091515726.1 | -
DHPS2: Dihydropteroate synthase | 4-Aminobenzoate + 6-hydroxymethyl-dihydropterin pyrophosphate => Dihydropteroate + Diphosphate | cytosol | 2.5.1.15 | WP_091516144.1 | -
DHFS: Dihydrofolate synthase | ATP + Dihydropteroate + L-Glutamate => ADP + 7,8-Dihydrofolate + H+ + Phosphate | cytosol | 6.3.2.17 | WP_091508229.1 or WP_091516144.1 | -
DHFR: Dihydrofolate reductase | 7,8-Dihydrofolate + H+ + NADPH <=> NADP+ + 5,6,7,8-Tetrahydrofolate | cytosol | 1.5.1.3 | WP_091512159.1 | -
DXPS: 1-deoxy-D-xylulose 5-phosphate synthase | Glyceraldehyde 3-phosphate + H+ + Pyruvate => CO2 + 1-deoxy-D-xylulose 5-phosphate | cytosol | 2.2.1.7 | WP_091515649.1 | -
DXPRIi: 1-deoxy-D-xylulose reductoisomerase | 1-deoxy-D-xylulose 5-phosphate + H+ + NADPH => 2-C-methyl-D-erythritol 4-phosphate + NADP+ | cytosol | 1.1.1.267 | WP_091513090.1 | -
MEPCT: 2-C-methyl-D-erythritol 4-phosphate cytidylyltransferase | 2-C-methyl-D-erythritol 4-phosphate + CTP + H+ => 4-(cytidine 5'-diphospho)-2-C-methyl-D-erythritol + Diphosphate | cytosol | 2.7.7.60 | WP_091513948.1 | -
CDPMEK: 4-(cytidine 5'-diphospho)-2-C-methyl-D-erythritol kinase | 4-(cytidine 5'-diphospho)-2-C-methyl-D-erythritol + ATP => 2-phospho-4-(cytidine 5'-diphospho)-2-C-methyl-D-erythritol + ADP + H+ | cytosol | 2.7.1.148 | WP_091514144.1 | -
MECDPS: 2-C-methyl-D-erythritol 2,4-cyclodiphosphate synthase | 2-phospho-4-(cytidine 5'-diphospho)-2-C-methyl-D-erythritol => 2-C-methyl-D-erythritol 2,4-cyclodiphosphate + CMP | cytosol | 4.6.1.12 | WP_091515169.1 | -
PDX5PS: Pyridoxine 5'-phosphate synthase | 1-deoxy-D-xylulose 5-phosphate + NAD+ + O-Phospho-4-hydroxy-L-threonine => CO2 + H+ + 2 H2O + NADH + Pyridoxine 5'-phosphate + Phosphate | cytosol | - | WP_091514503.1 or (WP_091509655.1 and WP_091514503.1) | -
PDX5POi: Pyridoxine 5'-phosphate oxidase | O2 + Pyridoxine 5'-phosphate => Hydrogen peroxide + Pyridoxal 5'-phosphate | cytosol | 1.4.3.5 | WP_091507792.1 | -
ALATA_D2: D-alanine transaminase | D-Alanine + Pyridoxal 5'-phosphate => Pyridoxamine 5'-phosphate + Pyruvate | cytosol | - | WP_091510975.1 | -
HYPOE: Hypothetical enyme | H2O + Pyridoxamine 5'-phosphate => Phosphate + Pyridoxamine | cytosol | 3.1.3.74 | - | -
PYAM5PO: Pyridoxamine 5'-phosphate oxidase | H2O + O2 + Pyridoxamine 5'-phosphate => Hydrogen peroxide + Ammonium + Pyridoxal 5'-phosphate | cytosol | 1.4.3.5 | WP_091507792.1 | -
ALATA_L2: Alanine transaminase | L-Alanine + Pyridoxal 5'-phosphate => Pyridoxamine 5'-phosphate + Pyruvate | cytosol | - | WP_091510975.1 | -
PYDXPP: Pyridoxal 5-phosphate phosphatase | H2O + Pyridoxal 5'-phosphate => Phosphate + Pyridoxal | cytosol | 3.1.3.74 | WP_091508850.1 | -
PYDXK: Pyridoxal kinase | ATP + Pyridoxal => ADP + H+ + Pyridoxal 5'-phosphate | cytosol | 2.7.1.35 | - | -
PDXPP: Pyridoxine 5-phosphate phosphatase | H2O + Pyridoxine 5'-phosphate => Phosphate + Pyridoxine | cytosol | 3.1.3.74 | WP_091508850.1 | -
GLUTRS: Glutamyl-tRNA synthetase | ATP + L-Glutamate + TRNA (Glu) => AMP + L-Glutamyl-tRNA(Glu) + Diphosphate | cytosol | 6.1.1.24 | WP_091508316.1 or WP_091510989.1 | -
GLUTRR: Glutamyl-tRNA reductase | L-Glutamyl-tRNA(Glu) + H+ + NADPH => L-Glutamate 1-semialdehyde + NADP+ + TRNA (Glu) | cytosol | 1.2.1.70 | WP_091514091.1 | -
G1SAT: Glutamate-1-semialdehyde aminotransferase | L-Glutamate 1-semialdehyde <=> 5-Amino-4-oxopentanoate | cytosol | 5.4.3.8 | WP_091509330.1 | -
PPBNGS: Porphobilinogen synthase | 2 5-Amino-4-oxopentanoate => H+ + 2 H2O + Porphobilinogen | cytosol | 4.2.1.24 | WP_091510444.1 | -
HMBS: Hydroxymethylbilane synthase | H2O + 4 Porphobilinogen => Hydroxymethylbilane + 4 Ammonium | cytosol | 4.3.1.8 | WP_091513421.1 | -
UPP3S: Uroporphyrinogen-III synthase | Hydroxymethylbilane => H2O + Uroporphyrinogen III | cytosol | 4.2.1.75 | - | -
UPPDC1: Uroporphyrinogen decarboxylase (uroporphyrinogen III) | 4 H+ + Uroporphyrinogen III => 4 CO2 + Coproporphyrinogen III | cytosol | 4.1.1.37 | WP_091510870.1 | -
CPPPGO: Coproporphyrinogen oxidase (O2 required) | Coproporphyrinogen III + 2 H+ + O2 => 2 CO2 + 2 H2O + Protoporphyrinogen IX | cytosol | 1.3.3.3 | WP_091509233.1 or WP_091511582.1 | -
PPPGO: Protoporphyrinogen oxidase (aerobic) | 1.5 O2 + Protoporphyrinogen IX => 3 H2O + Protoporphyrin | cytosol | 1.3.3.4 | WP_091510810.1 | -
FCLT: Ferrochelatase | Fe2+ + Protoporphyrin => 2 H+ + Protoheme | cytosol | 4.99.1.1 | WP_091512493.1 | -
HEMEOS: Heme O synthase | Farnesyl diphosphate + H2O + Protoheme => Heme O + Diphosphate | cytosol | 2.5.1.- | WP_091513385.1 | -
CPPPGO2: Oxygen Independent coproporphyrinogen-III oxidase | 2 S-Adenosyl-L-methionine + Coproporphyrinogen III => 2 CO2 + 2 5'-Deoxyadenosine + 2 L-Methionine + Protoporphyrinogen IX | cytosol | 1.3.99.22 | WP_091513833.1 | -
5DOAN: 5'-deoxyadenosine nuclosidase | 5'-Deoxyadenosine + H2O => 5'-deoxyribose + Adenine | cytosol | - | - | -
OHPBAT: O-Phospho-4-hydroxy-L-threonine:2-oxoglutarate aminotransferase | L-Glutamate + 2-Oxo-3-hydroxy-4-phosphobutanoate <=> 2-Oxoglutarate + O-Phospho-4-hydroxy-L-threonine | cytosol | 2.6.1.52 | WP_091505521.1 | -
4HTHRS: 4-Hydroxy-L-threonine synthase | H2O + O-Phospho-4-hydroxy-L-threonine => 4-Hydroxy-L-threonine + Phosphate | cytosol | 4.2.3.1 | WP_091512586.1 | -
4HTHRK: 4-Hydroxy-L-threonine kinase | 4-Hydroxy-L-threonine + ATP => ADP + H+ + O-Phospho-4-hydroxy-L-threonine | cytosol | 2.7.1 | - | -
ASP1DC: Aspartate 1-decarboxylase | L-Aspartate + H+ => Beta-Alanine + CO2 | cytosol | 4.1.1.15 | WP_091514769.1 | -
PANTS: Pantothenate synthase | Beta-Alanine + ATP + (R)-Pantoate => AMP + H+ + (R)-Pantothenate + Diphosphate | cytosol | 6.3.2.1 | WP_091514772.1 | -
PNTK: Pantothenate kinase | ATP + (R)-Pantothenate => D-4'-Phosphopantothenate + ADP + H+ | cytosol | 2.7.1.33 | WP_091511399.1 or WP_091512981.1 | -
PPNCL2: Phosphopantothenate-cysteine ligase | D-4'-Phosphopantothenate + CTP + L-Cysteine => N-((R)-4-Phosphopantothenoyl)-L-cysteine + CMP + H+ + Diphosphate | cytosol | 6.3.2.5 | WP_091514305.1 | -
PPCDC: Phosphopantothenoylcysteine decarboxylase | N-((R)-4-Phosphopantothenoyl)-L-cysteine + H+ => CO2 + Pantetheine 4'-phosphate | cytosol | 4.1.1.36 | WP_091514305.1 | -
PTPATi: Pantetheine-phosphate adenylyltransferase | ATP + H+ + Pantetheine 4'-phosphate => Dephospho-CoA + Diphosphate | cytosol | 2.7.7.3 | WP_091512097.1 | -
DPCOAK: Dephospho-CoA kinase | ATP + Dephospho-CoA => ADP + CoA + H+ | cytosol | 2.7.1.24 | WP_091509406.1 | -
ASPO6: L-aspartate oxidase | L-Aspartate + O2 => H+ + Hydrogen peroxide + Iminoaspartate | cytosol | 1.4.3.16 | - | -
QULNS: Quinolinate synthase | Dihydroxyacetone phosphate + Iminoaspartate => 2 H2O + Phosphate + Quinolinate | cytosol | 2.5.1.72 | - | -
NNDPR: Nicotinate-nucleotide diphosphorylase (carboxylating) | 2 H+ + 5-Phospho-alpha-D-ribose 1-diphosphate + Quinolinate => CO2 + Nicotinate D-ribonucleotide + Diphosphate | cytosol | 2.4.2.19 | WP_091508757.1 | -
BTS2: Biotin synthase (ala-L producing) | L-Cysteine + Dethiobiotin => L-Alanine + Biotin + 2 H+ | cytosol | - | WP_091515541.1 | -
BTS3r: Biotin synthase | Dethiobiotin + 2 Sulfur <=> Biotin + Hydrogen sulfide | cytosol | 2.8.1.6 | - | -
BTS4: Biotin synthase | S-Adenosyl-L-methionine + Dethiobiotin + Sulfur => Biotin + 5'-Deoxyadenosine + H+ + L-Methionine | cytosol | 2.8.1.6 | WP_091515541.1 | -
DB4PS: 3,4-Dihydroxy-2-butanone-4-phosphate synthase | D-Ribulose 5-phosphate => 3,4-dihydroxy-2-butanone 4-phosphate + Formate + H+ | cytosol | 4.1.99.12 | WP_091508389.1 | -
RBFSa: Riboflavin synthase | 4-(1-D-Ribitylamino)-5-aminouracil + 3,4-dihydroxy-2-butanone 4-phosphate => 6,7-Dimethyl-8-(1-D-ribityl)lumazine + 2 H2O + Phosphate | cytosol | 2.5.1.78 | WP_091507121.1 | -
RBFSb: Riboflavin synthase | 2 6,7-Dimethyl-8-(1-D-ribityl)lumazine => 4-(1-D-Ribitylamino)-5-aminouracil + Riboflavin | cytosol | 2.5.1.9 | WP_091507121.1 | -
RBFK: Riboflavin kinase | ATP + Riboflavin => ADP + FMN + H+ | cytosol | 2.7.1.26 | WP_091512839.1 | -
FMNAT: FMN adenylyltransferase | ATP + FMN + H+ => FAD + Diphosphate | cytosol | 2.7.7.2 | WP_091512839.1 | -
FMNRx: FMN reductase | FMN + H+ + NADH => Reduced FMN + NAD+ | cytosol | 1.5.1.42 | WP_091516589.1 | -
DMPPS: 1-hydroxy-2-methyl-2-(E)-butenyl 4-diphosphate reductase (dmpp) | H+ + 1-hydroxy-2-methyl-2-(E)-butenyl 4-diphosphate + NADH => Dimethylallyl diphosphate + H2O + NAD+ | cytosol | 1.17.1.2 | WP_091513577.1 | -
DMATT: Dimethylallyltranstransferase | Dimethylallyl diphosphate + Isopentenyl diphosphate => Geranyl diphosphate + Diphosphate | cytosol | 2.5.1.1 | WP_091509245.1 or WP_091509874.1 | -
GRTT: Geranyltranstransferase | Geranyl diphosphate + Isopentenyl diphosphate => Farnesyl diphosphate + Diphosphate | cytosol | 2.5.1.10 | WP_091509245.1 or WP_091509874.1 | -
OCTDPS: Octaprenyl pyrophosphate synthase | Farnesyl diphosphate + 5 Isopentenyl diphosphate => All-trans-Octaprenyl diphosphate + 5 Diphosphate | cytosol | 2.5.1.90 | WP_091509874.1 | -
DHNAOT: 1,4-dihydroxy-2-naphthoate octaprenyltransferase | 1,4-Dihydroxy-2-naphthoate + All-trans-Octaprenyl diphosphate => 2-Demethylmenaquinone 8 + CO2 + H+ + Diphosphate | cytosol | - | WP_091506378.1 | -
DHNAOT4: 1,4-dihydroxy-2-naphthoate octaprenyltransferase | 1,4-Dihydroxy-2-naphthoate + H+ + All-trans-Octaprenyl diphosphate => 2-Demethylmenaquinol 8 + CO2 + Diphosphate | cytosol | 2.5.1.74 | WP_091506378.1 | -
AMMQLT8: S-adenosylmethione:2-demthylmenaquinole methyltransferase (menaquinone 8) | 2-Demethylmenaquinol 8 + S-Adenosyl-L-methionine => S-Adenosyl-L-homocysteine + H+ + Menaquinol 8 | cytosol | 2.1.1.163 | WP_091508822.1 | -
UDCPDPS: Undecaprenyl diphosphate synthase | Farnesyl diphosphate + 8 Isopentenyl diphosphate => 8 Diphosphate + Undecaprenyl diphosphate | cytosol | 2.5.1, 2.5.1.31, 2.5.1. | WP_091514298.1 | -
E4PD: Erythrose 4-phosphate dehydrogenase | D-Erythrose 4-phosphate + H2O + NAD+ <=> 4-Phospho-D-erythronate + 2 H+ + NADH | cytosol | 1.2.1.72 | WP_091506691.1 | -
PERD: Erythronate 4-phosphate (4per) dehydrogenase | 4-Phospho-D-erythronate + NAD+ <=> H+ + NADH + 2-Oxo-3-hydroxy-4-phosphobutanoate | cytosol | 1.1.1.290 | WP_091509027.1 | -
GDPDPK: GDP diphosphokinase | ATP + GDP => AMP + H+ + Guanosine 3',5'-bis(diphosphate) | cytosol | 2.7.6.5 | WP_091508764.1 | -
PPGPPDP: Guanosine-3',5'-bis(diphosphate) 3'-diphosphatase | H2O + Guanosine 3',5'-bis(diphosphate) => GDP + Diphosphate | cytosol | 3.1.7.2 | WP_091508764.1 or WP_091513501.1 | -
GTHOr: Glutathione oxidoreductase | Oxidized glutathione + H+ + NADPH <=> 2 Reduced glutathione + NADP+ | cytosol | 1.8.1.7 | - | -
GTPCI: GTP cyclohydrolase I | GTP + H2O => 2-Amino-4-hydroxy-6-(erythro-1,2,3-trihydroxypropyl)dihydropteridine triphosphate + Formate + H+ | cytosol | 3.5.4.16 | WP_091516625.1 | -
DNTPPA: Dihydroneopterin triphosphate pyrophosphatase | 2-Amino-4-hydroxy-6-(erythro-1,2,3-trihydroxypropyl)dihydropteridine triphosphate + H2O => Dihydroneopterin monophosphate + H+ + Diphosphate | cytosol | 3.6.1.67 | WP_091506562.1 or WP_091512612.1 or WP_091513841.1 | -
DNMPPA: Dihydroneopterin monophosphate dephosphorylase | Dihydroneopterin monophosphate + H2O => Dihydroneopterin + Phosphate | cytosol | 3.6.1.- | WP_091506562.1 or WP_091513841.1 | -
DHNPA2r: Dihydroneopterin aldolase reversible | Dihydroneopterin <=> 6-hydroxymethyl dihydropterin + Glycolaldehyde | cytosol | 4.1.2.25 | WP_091510499.1 | -
HPPK2: 6-hydroxymethyl-dihydropterin pyrophosphokinase | 6-hydroxymethyl dihydropterin + ATP => 6-hydroxymethyl-dihydropterin pyrophosphate + AMP + H+ | cytosol | 2.7.6.3 | WP_091508684.1 | -
GTPCII2: GTP cyclohydrolase II (25drapp) | GTP + 3 H2O => 2,5-Diamino-6-(ribosylamino)-4-(3H)-pyrimidinone 5'-phosphate + Formate + 2 H+ + Diphosphate | cytosol | 3.5.4.25 | WP_091508389.1 | -
DHPPDA2: Diaminohydroxyphosphoribosylaminopryrimidine deaminase (25drapp) | 2,5-Diamino-6-(ribosylamino)-4-(3H)-pyrimidinone 5'-phosphate + H+ + H2O => 5-Amino-6-(5'-phosphoribosylamino)uracil + Ammonium | cytosol | 3.5.4.26 | WP_091509399.1 | -
APRAUR: 5-amino-6-(5-phosphoribosylamino)uracil reductase | 5-Amino-6-(5'-phosphoribosylamino)uracil + H+ + NADPH => 5-Amino-6-(5'-phosphoribitylamino)uracil + NADP+ | cytosol | 1.1.1.193 | WP_091509399.1 | -
PMDPHT: Pyrimidine phosphatase | 5-Amino-6-(5'-phosphoribitylamino)uracil + H2O => 4-(1-D-Ribitylamino)-5-aminouracil + Phosphate | cytosol | 3.1.3.- | - | -
GTPDPK: GTP diphosphokinase | ATP + GTP => AMP + Guanosine 3'-diphosphate 5'-triphosphate + H+ | cytosol | 2.7.6.5 | WP_091508764.1 | -
GDPTPDP: Guanosine 3'-diphosphate 5'-triphosphate 3'-diphosphatase | Guanosine 3'-diphosphate 5'-triphosphate + H2O => GTP + Diphosphate | cytosol | 3.1.7.2 | WP_091513501.1 | -
ICHORS: Isochorismate synthase | Chorismate <=> Isochorismate | cytosol | 5.4.4.2 | WP_091515137.1 | -
IPDPS: 1-hydroxy-2-methyl-2-(E)-butenyl 4-diphosphate reductase (ipdp) | H+ + 1-hydroxy-2-methyl-2-(E)-butenyl 4-diphosphate + NADH => H2O + Isopentenyl diphosphate + NAD+ | cytosol | 1.17.1.2 | WP_091513577.1 | -
LIPOCT: Lipoyl(octanoyl) transferase | H+ + Octanoyl-ACP (n-C8:0ACP) => Acyl carrier protein + Octanoate (protein bound) | cytosol | - | WP_091506100.1 | -
LIPOS: Lipoate synthase | [4Fe-4S] iron-sulfur cluster + 2 S-Adenosyl-L-methionine + H+ + NAD+ + Octanoate (protein bound) => [2Fe-2S] iron-sulfur cluster + 2 5'-Deoxyadenosine + 2 Fe2+ + Lipoate (protein bound) + 2 L-Methionine + NADH | cytosol | - | WP_091513552.1 | -
BTS5: Biotin synthase | [2Fe-2S] iron-sulfur cluster + S-Adenosyl-L-methionine + Dethiobiotin => [2Fe-1S] desulfurated iron-sulfur cluster + Biotin + 5'-Deoxyadenosine + H+ + L-Methionine | cytosol | - | WP_091515541.1 | -
I2FE2SR: ISC [2Fe-2S] regeneration | [2Fe-1S] desulfurated iron-sulfur cluster + IscS with bound sulfur + IscU scaffold protein => 4 H+ + IscS sulfur acceptor protein + IscU with bound [2Fe-2S] cluster | cytosol | - | - | -
ICYSDS: ISC Cysteine desulfuration | L-Cysteine + IscS sulfur acceptor protein => L-Alanine + IscS with bound sulfur | cytosol | - | WP_091508359.1 or WP_091516378.1 | -
I2FE2SS2: ISC [2Fe-2S] Synthesis II | FADH2 + 2 Fe2+ + 2 IscS with bound sulfur + IscU with bound [2Fe-2S] cluster => FAD + 6 H+ + 2 IscS sulfur acceptor protein + IscU with two bound [2Fe-2S] clusters | cytosol | - | - | -
I4FE4SR: ISC [4Fe-4S] Reduction | FADH2 + 2 H+ + IscU with two bound [2Fe-2S] clusters => FAD + IscU with bound [4Fe-4S] cluster | cytosol | - | - | -
I4FE4ST: ISC [4Fe-4S] Transfer | 4 H+ + IscU with bound [4Fe-4S] cluster => [4Fe-4S] iron-sulfur cluster + IscU scaffold protein | cytosol | - | - | -
FESD1s: Iron-sulfur cluster damage (peroxide, spontaneous) | 2 [4Fe-4S] iron-sulfur cluster + 2 H+ + Hydrogen peroxide => 2 [3Fe-4S] damaged iron-sulfur cluster + 2 Fe3+ + 2 H2O | cytosol | - | none (spontaneous) | -
FESR: Iron-sulfur cluster repair | [3Fe-4S] damaged iron-sulfur cluster + Fe2+ => [4Fe-4S] iron-sulfur cluster | cytosol | - | WP_091510753.1 | -
S2FE2SR: SUF [2Fe-2S] regeneration | [2Fe-1S] desulfurated iron-sulfur cluster + ATP + H2O + SufBCD scaffold complex + SufSE with bound sulfur => ADP + 5 H+ + Phosphate + SufBCD with bound [2Fe-2S] cluster + SufSE sulfur acceptor complex | cytosol | - | WP_091509824.1 and WP_091513109.1 and WP_091513113.1 and WP_091513116.1 and WP_091516035.1 | -
S2FE2SS2: SUF [2Fe-2S] Synthesis II | ATP + FADH2 + 2 Fe2+ + H2O + SufBCD with bound [2Fe-2S] cluster + 2 SufSE with bound sulfur => ADP + FAD + 7 H+ + Phosphate + SufBCD with two bound [2Fe-2S] clusters + 2 SufSE sulfur acceptor complex | cytosol | - | - | -
S4FE4SR: SUF [4Fe-4S] Reduction | FADH2 + 2 H+ + SufBCD with two bound [2Fe-2S] clusters => FAD + SufBCD with bound [4Fe-4S] cluster | cytosol | - | WP_091513109.1 and WP_091513113.1 and WP_091513116.1 | -
S4FE4ST: SUF [4Fe-4S] Transfer | 4 H+ + SufBCD with bound [4Fe-4S] cluster => [4Fe-4S] iron-sulfur cluster + SufBCD scaffold complex | cytosol | - | - | -
SCYSDS: SUF Cysteine desulfuration | L-Cysteine + SufSE sulfur acceptor complex => L-Alanine + SufSE with bound sulfur | cytosol | - | WP_091509824.1 and WP_091516035.1 | -
MOHMT: 3-methyl-2-oxobutanoate hydroxymethyltransferase | 3-Methyl-2-oxobutanoate + H2O + 5,10-Methylenetetrahydrofolate => 2-Dehydropantoate + 5,6,7,8-Tetrahydrofolate | cytosol | 2.1.2.11 | WP_091506372.1 | -
DPR: 2-dehydropantoate 2-reductase | 2-Dehydropantoate + H+ + NADPH => NADP+ + (R)-Pantoate | cytosol | 1.1.1.169 | - | -
NADDP: NAD diphosphatase | H2O + NAD+ => AMP + 2 H+ + NMN | cytosol | 3.6.1.9 | WP_091516172.1 | -
NMNAT: Nicotinamide-nucleotide adenylyltransferase | ATP + H+ + NMN => NAD+ + Diphosphate | cytosol | 2.7.7.18 | WP_091510551.1 | -
NADK: NAD kinase | ATP + NAD+ => ADP + H+ + NADP+ | cytosol | 2.7.1.23 | WP_091512378.1 | -
NADS1: NAD synthase (nh3) | ATP + Deamino-NAD+ + Ammonium => AMP + H+ + NAD+ + Diphosphate | cytosol | 6.3.1.5 | WP_091510581.1 | -
NNAM: Nicotinamidase | H2O + Nicotinamide => Nicotinate + Ammonium | cytosol | 3.5.1.19 | - | -
RNMK: Ribosylnicotinamide kinase | ATP + N Ribosylnicotinamide C11H15N2O5 => ADP + H+ + NMN | cytosol | 2.7.1.22 | WP_091515459.1 | -
SUCBZS: O-succinylbenzoate-CoA synthase | 2-Succinyl-6-hydroxy-2,4-cyclohexadiene-1-carboxylate => H2O + O-Succinylbenzoate | cytosol | 4.2.1.113 | WP_091509455.1 | -
SUCBZL: O-succinylbenzoate-CoA ligase | ATP + CoA + O-Succinylbenzoate => AMP + Diphosphate + O-Succinylbenzoyl-CoA | cytosol | 6.2.1.26 | WP_091511122.1 | -
NPHS: Naphthoate synthase | O-Succinylbenzoyl-CoA => CoA + 1,4-Dihydroxy-2-naphthoate | cytosol | 4.1.3.36 | WP_091507341.1 | -
TMK: Thiamine kinase | ATP + Thiamin => ADP + H+ + Thiamin monophosphate | cytosol | 2.7.1.89 | - | -
TMPK: Thiamine-phosphate kinase | ATP + Thiamin monophosphate => ADP + Thiamine diphosphate | cytosol | 2.7.4.16 | WP_091512497.1 | -